L-lysine degradation via saccharopine pathway in Hermetia illucens

Class: Amino-acid degradation. Proteins placed by automatic annotation (unreviewed entries).

Sub-pathway: glutaryl-CoA from L-lysine
Step 1 of 6: saccharopine dehydrogenase (NADP(+), L-lysine-forming) (EC 1.5.1.8); saccharopine dehydrogenase (NAD(+), L-glutamate-forming) (EC 1.5.1.9). Genes: HERILL_LOCUS2575 (A0A7R8UEL0)
  L-saccharopine + NADP(+) + H2O = L-lysine + 2-oxoglutarate + NADPH + H(+) [RHEA:19373]
  L-saccharopine + NAD(+) + H2O = (S)-2-amino-6-oxohexanoate + L-glutamate + NADH + H(+) [RHEA:24520]

Not placed at a step:
Other members. Genes: HERILL_LOCUS15969 (A0A7R8V6G0)
